One subsystem of Path2Models BMID000000141402, a genome-scale metabolic model of Burkholderia sp. (strain 383): 15 reactions and 30 genes.
The model assigns no subsystems; reactions are grouped by the KEGG pathway of their KEGG reaction, so a group may be only a fragment of its pathway. Arrows are two-way because the pipeline did not curate directions.

1. D-glyceraldehyde-3-phosphate aldose-ketose-isomerase, EC 5.3.1.1
   glycerone phosphate <-> D-glyceraldehyde 3-phosphate  (intracellular)
   Genes: Bcep18194_A5579 or MetaCyc_GHLS_2463_MONOMER
   KEGG R01015

2. 1D-myo-Inositol 3-phosphate phosphohydrolase, EC 3.1.3.25
   H2O + 1D-myo-inositol 3-phosphate(2-) <-> myo-inositol + phosphate  (intracellular)
   Genes: Bcep18194_A5391
   KEGG R01187

3. myo-Inositol:NAD+ 2-oxidoreductase, EC 1.1.1.18
   H(+) + NADH(2-) + 2,4,6/3,5-pentahydroxycyclohexanone <-> myo-inositol + NAD(+)  (intracellular)
   Genes: Bcep18194_A4572 or Bcep18194_A6014
   KEGG R01183

4. 1D-myo-Inositol 4-phosphate phosphohydrolase, EC 3.1.3.25
   H2O + 1D-myo-inositol 4-phosphate(2-) <-> myo-inositol + phosphate  (intracellular)
   Genes: Bcep18194_A5391
   KEGG R01186

5. 1D-myo-Inositol 1-phosphate phosphohydrolase, EC 3.1.3.25
   H2O + 1D-myo-inositol 1-phosphate(2-) <-> myo-inositol + phosphate  (intracellular)
   Genes: Bcep18194_A5391 or MetaCyc_GHLS_2266_MONOMER
   KEGG R01185

6. 3-Oxopropanoate:NAD+ oxidoreductase (decarboxylating, CoA-acetylating), EC 1.2.1.-, 1.2.1.18, 1.2.1.27
   CoA + 3-oxopropanoate + NAD(+) <-> NADH(2-) + CO(2) + acetyl-CoA(4-)  (intracellular)
   Genes: Bcep18194_A4576 or Bcep18194_B0716 or Bcep18194_B1697 or Bcep18194_B2033 or MetaCyc_GHLS_5116_MONOMER
   KEGG R00705

7. 3-Oxopropanoate:NADP+ oxidoreductase (decarboxylating, CoA-acetylating), EC 1.2.1.-, 1.2.1.18
   CO(2) + acetyl-CoA(4-) + NADPH <-> CoA + 3-oxopropanoate + NADP(+)  (intracellular)
   Genes: Bcep18194_A4576 or Bcep18194_B0716 or Bcep18194_B1697 or Bcep18194_B2033
   KEGG R00706

8. D-chiro-inositol:NAD+ oxidoreductase, EC 1.1.1.18, 1.1.1.n6
   H(+) + NADH(2-) + 2D-2,3,5/4,6-pentahydroxycyclohexanone <-> 1D-chiro-inositol + NAD(+)  (intracellular)
   Genes: Bcep18194_A4572 or Bcep18194_A6014
   KEGG R09951

9. 1-Phosphatidyl-D-myo-inositol inositolphosphohydrolase, EC 3.1.4.3, 4.6.1.13
   H2O + a 1-phosphatidyl-1D-myo-inositol <-> 1,2-diacyl-sn-glycerol + 1D-myo-inositol 1-phosphate(2-)  (intracellular)
   Genes: Bcep18194_A4278 or Bcep18194_A4545 or Bcep18194_A6306 or Bcep18194_A6500 or Bcep18194_B0123 or Bcep18194_B0302 or Bcep18194_B0428 or Bcep18194_B1454 or Bcep18194_B1519 or Bcep18194_B1674 or Bcep18194_B2801 or Bcep18194_C7529 or Bcep18194_B0943
   KEGG R03332

10. 1-Phosphatidyl-1D-myo-inositol-4,5-bisphosphate inositoltrisphosphohydrolase, EC 3.1.4.11
   H2O + 1-phosphatidyl-1D-myo-inositol 3,4-bisphosphate <-> H(+) + 1D-myo-inositol 1,4,5-trisphosphate + 1,2-diacyl-sn-glycerol  (intracellular)
   KEGG R03435

11. 2,4,6/3,5-Pentahydroxycyclohexanone hydro-lyase, EC 4.2.1.44
   H(+) + 3D-3,5/4-trihydroxycyclohexane-1,2-dione + H2O <-> 2,4,6/3,5-pentahydroxycyclohexanone  (intracellular)
   Genes: Bcep18194_A4565 or Bcep18194_A4573
   KEGG R02782

12. R09952, EC 5.3.99.-, 5.3.99.n1
   2,4,6/3,5-pentahydroxycyclohexanone <-> 2D-2,3,5/4,6-pentahydroxycyclohexanone  (intracellular)
   Genes: Bcep18194_A6013
   KEGG R09952

13. 3D-(3,5/4)-Trihydroxycyclohexane-1,2-dione acylhydrolase (decyclizing), EC 3.7.1.-, 3.7.1.n2
   H(+) + 3D-3,5/4-trihydroxycyclohexane-1,2-dione + H2O <-> H(+) + 5-deoxy-D-glucuronate  (intracellular)
   Genes: Bcep18194_A4566
   KEGG R08603

14. 5-Deoxy-glucuranate isomerase, EC 5.3.1.-, 5.3.1.n1
   5-dehydro-2-deoxy-D-gluconate <-> 5-deoxy-D-glucuronate  (intracellular)
   Genes: Bcep18194_A4564
   KEGG R08503

15. ATP:5-dehydro-2-deoxy-D-gluconate 6-phosphotransferase, EC 2.7.1.92
   H(+) + 6-phosphonato-5-dehydro-2-deoxy-D-gluconate(3-) + ADP <-> 5-dehydro-2-deoxy-D-gluconate + ATP  (intracellular)
   Genes: Bcep18194_A4567
   KEGG R05661

Genes: Bcep18194_A5579, MetaCyc_GHLS_2463_MONOMER, Bcep18194_A4576, Bcep18194_B0716, Bcep18194_B1697, Bcep18194_B2033, MetaCyc_GHLS_5116_MONOMER, Bcep18194_A5391, Bcep18194_A4572, Bcep18194_A6014, Bcep18194_A4278, Bcep18194_A4545, Bcep18194_A6306, Bcep18194_A6500, Bcep18194_B0123, Bcep18194_B0302, Bcep18194_B0428, Bcep18194_B1454, Bcep18194_B1519, Bcep18194_B1674, Bcep18194_B2801, Bcep18194_C7529, Bcep18194_B0943, MetaCyc_GHLS_2266_MONOMER, Bcep18194_A4565, Bcep18194_A4573, Bcep18194_A4566, Bcep18194_A4564, Bcep18194_A4567, Bcep18194_A6013

Subsystem: Inositol phosphate metabolism